Citrate cycle (TCA cycle) in unclassified Prevotella (metagenomic species pangenome msp_0746)
Subsystem of Gut microbiome atlas model msp_0746, a genome-scale metabolic model of unclassified Prevotella (metagenomic species pangenome msp_0746). It holds 12 reactions.
The model file names no subsystems; reactions are grouped by the subsystem or pathway that their identifiers have in BiGG, VMH, KEGG or MetaCyc, so a group may be only a fragment of its pathway.

1. Oxalosuccinate:NADP+ oxidoreductase (decarboxylating) (rxn00199), EC 1.1.1.42
   H+ + Oxalosuccinate → CO2 + 2-Oxoglutarate  (cytosol)

2. 2-oxoglutarate:ferredoxin oxidoreductase (decarboxylating) (rxn14048), EC 1.2.7.3
   CoA + 2-Oxoglutarate + 2 Oxidizedferredoxin → CO2 + 2 H+ + Succinyl-CoA + 2 Reducedferredoxin  (cytosol)

3. Succinate:CoA ligase (ADP-forming) (rxn00285), EC 6.2.1.4, 6.2.1.5
   ATP + CoA + Succinate ⇌ ADP + Phosphate + Succinyl-CoA  (cytosol)

4. (S)-malate:NAD+ oxidoreductase (rxn00248), EC 1.1.1.37
   NAD + L-Malate ⇌ NADH + Oxaloacetate + H+  (cytosol)

5. Pyruvate:carbon-dioxide ligase (ADP-forming) (rxn00250), EC 6.4.1.1
   ATP + Pyruvate + H2CO3 ⇌ ADP + Phosphate + Oxaloacetate + H+  (cytosol)

6. Citrate oxaloacetate-lyase ((pro-3S)-CH2COO- -> acetyl-CoA) (rxn00256), EC 2.3.3.1, 2.3.3.3, 4.1.3.7
   H2O + Acetyl-CoA + Oxaloacetate → CoA + H+ + Citrate  (cytosol)

7. citrate hydro-lyase (rxn00974), EC 4.2.1.3, 4.2.1.4
   Citrate ⇌ H2O + cis-Aconitate  (cytosol)

8. isocitrate hydro-lyase (rxn01388), EC 4.2.1.3
   Isocitrate ⇌ H2O + cis-Aconitate  (cytosol)

9. (S)-Malate hydro-lyase (rxn00799), EC 4.2.1.2
   L-Malate ⇌ H2O + Fumarate  (cytosol)

10. Succinate:ubiquinone oxidoreductase (rxn06109), EC 1.3.5.1
   Succinate + Q ⇌ Fumarate + QH2  (cytosol)

11. Isocitrate:NADP+ oxidoreductase (decarboxylating) (rxn01387), EC 1.1.1.42
   NADPH + H+ + Oxalosuccinate → NADP + Isocitrate  (cytosol)

12. Isocitrate:NAD+ oxidoreductase (decarboxylating) (rxn00505), EC 1.1.1.41, 1.1.1.286
   NAD + Isocitrate → NADH + CO2 + 2-Oxoglutarate  (cytosol)